geranyl diphosphate biosynthesis

Organism: Phyllostachys edulis
Source: MosobambooCyc enzyme list, placed on PMN pathways by enzyme name (computationally predicted pathway/genome database)

Identifier: PWY-5122
Synonyms: GPP biosynthesis
Pathway class: All-trans Polyprenyl Diphosphate Biosynthesis
Linked pathways: 3-methylbut-3-en-1-yl diphosphate -> methylerythritol phosphate pathway I
Evidence in the reference record: experimental

Summary (from the reference record of this pathway):
General Information: geranyl diphosphate (geranyl pyrophosphate, GPP) is the universal precursor of several classes of compounds, including the monoterpenes, a diverse group of compounds crucial for numerous biological roles. In plants monoterpenes are involved in defence against herbivores and pathogens, allelopathic interactions and pollination. Monoterpenes are also amongst the most important constituents of flavorings and fragrances for human consumption and can serve as therapeutic agents in human medicine (for review see [PMID 11069698]). GPP is produced by geranyl pyrophosphate synthases which catalyze the condensation of 3-methylbut-3-en-1-yl diphosphate (isopentenyl pyrophosphate, IPP) with prenyl diphosphate (dimethylallyl pyrophosphate, DMAPP) following a head-to-tail mechanism. In plants GPP is synthesized in plastids; IPP and DMAPP originate from the methylerythritol phosphate pathway I.

Reactions in order:
1. prenyl diphosphate + 3-methylbut-3-en-1-yl diphosphate => geranyl diphosphate + diphosphate (EC 2.5.1.1; GPPSYN-RXN)
   enzyme: geranyl diphosphate synthase, encoded by PH02Gene17903, PH02Gene13327, PH02Gene43034, PH02Gene32575

Genes (4): PH02Gene17903, PH02Gene13327, PH02Gene43034, PH02Gene32575
